Organism: Wenxinia marina DSM 24838. Proteins placed by automatic annotation (unreviewed entries).

Member: cytochrome-c oxidase (EC 7.1.1.9). Genes: Wenmar_01118 (A0A0D0PFQ0), Wenmar_00311 (A0A0D0PHS0), Wenmar_02588 (A0A0D0Q2T5), Wenmar_03338 (A0A0D0QB31)
  4 Fe(II)-[cytochrome c] + O2 + 8 H(+)(in) = 4 Fe(III)-[cytochrome c] + 2 H2O + 4 H(+)(out) [RHEA:11436]
Other members. Genes: Wenmar_00308 (A0A0D0QIP3)

Pathway: oxidative phosphorylation (energy metabolism) in Wenxinia marina DSM 24838.
